MapMan bin: Lipid metabolism > glycerolipid biosynthesis > phosphatidylethanolamine > CDP-ethanolamine pathway > CTP:phosphorylethanolamine cytidylyltransferase
Species: Davidia involucrata
Database: MapMan bin assignment (PLAZA 5.0)
Identifier: 5.2.4.1.3
Parent bin: Lipid metabolism > glycerolipid biosynthesis > phosphatidylethanolamine > CDP-ethanolamine pathway

Genes assigned to this bin (2):
- Dinv02619
- Dinv16917
